Chorismate biosynthesis in Candidatus Macondimonas diazotrophica

Class: Metabolic intermediate biosynthesis. Proteins placed by automatic annotation (unreviewed entries).

Sub-pathway: chorismate from D-erythrose 4-phosphate and phosphoenolpyruvate
Step 1 of 7: 3-deoxy-7-phosphoheptulonate synthase (EC 2.5.1.54). Genes: E4680_09350 (A0A4Z0F8R9)
  D-erythrose 4-phosphate + phosphoenolpyruvate + H2O = 7-phospho-2-dehydro-3-deoxy-D-arabino-heptonate + phosphate [RHEA:14717]
Step 2 of 7: 3-dehydroquinate synthase (EC 4.2.3.4). Genes: aroB (E4680_05225, A0A4Z0FAZ2)
  7-phospho-2-dehydro-3-deoxy-D-arabino-heptonate = 3-dehydroquinate + phosphate [RHEA:21968]
Step 3 of 7: 3-dehydroquinate dehydratase (EC 4.2.1.10). Genes: aroQ (E4680_01020, A0A4Z0FC99)
  3-dehydroquinate = 3-dehydroshikimate + H2O [RHEA:21096]
Step 4 of 7: shikimate dehydrogenase (NADP(+)) (EC 1.1.1.25). Genes: aroE (E4680_03350, A0A4Z0FC82)
  shikimate + NADP(+) = 3-dehydroshikimate + NADPH + H(+) [RHEA:17737]
Step 5 of 7: shikimate kinase (EC 2.7.1.71). Genes: aroK (E4680_05220, A0A4Z0FBI5)
  shikimate + ATP = 3-phosphoshikimate + ADP + H(+) [RHEA:13121]
Step 6 of 7: 3-phosphoshikimate 1-carboxyvinyltransferase (EC 2.5.1.19). Genes: aroA (E4680_02505, A0A4Z0FCW1)
  3-phosphoshikimate + phosphoenolpyruvate = 5-O-(1-carboxyvinyl)-3-phosphoshikimate + phosphate [RHEA:21256]
Step 7 of 7: chorismate synthase (EC 4.2.3.5). Genes: aroC (E4680_06000, A0A4Z0FA99)
  5-O-(1-carboxyvinyl)-3-phosphoshikimate = chorismate + phosphate [RHEA:21020]
